Organism: Setaria italica
Source: MapMan bin assignment (PLAZA 5.0)

Genes assigned to this bin (4):
Seita.5G434600, Seita.9G175100, Seita.9G175400, Seita.9G365600

MapMan bin: Chromatin organisation > chromatin structure > structure modulation > regulatory factor (DEK)
Identifier: 12.1.4.1
Parent bin: Chromatin organisation > chromatin structure > structure modulation
